L-lysine degradation via saccharopine pathway in Taphrina deformans PYCC 5710

Class: Amino-acid degradation. Proteins placed by automatic annotation (unreviewed entries).

Other members. Genes: TAPDE_000550 (R4X6S1)
